A KEGG organism pathway
Organism: Mangrovimonas sp. YM274 (Prokaryotes > Bacteria > Bacteroidota > Mangrovimonas)
Genes are placed on KEGG's reference pathway by orthology. The organism may not use every step.

Reaction sequence 1 (genes listed for only part of it)
(1) UDP-N-acetyl-alpha-D-glucosamine => UDP-3-O-(3-hydroxytetradecanoyl)-N-acetylglucosamine. (3R)-3-Hydroxytetradecanoyl-[acyl-carrier protein] + UDP-N-acetyl-alpha-D-glucosamine <=> Acyl-carrier protein + UDP-3-O-(3-hydroxytetradecanoyl)-N-acetylglucosamine (R04567, EC 2.3.1.129). Catalysed by UDP-N-acetylglucosamine acyltransferase: lpxA (RBH95_09015).
(2) UDP-3-O-(3-hydroxytetradecanoyl)-N-acetylglucosamine => UDP-3-O-(3-hydroxytetradecanoyl)-D-glucosamine. UDP-3-O-(3-hydroxytetradecanoyl)-N-acetylglucosamine + H2O <=> UDP-3-O-(3-hydroxytetradecanoyl)-D-glucosamine + Acetate (R04587, EC 3.5.1.108). Catalysed by UDP-3-O-[3-hydroxymyristoyl] N-acetylglucosamine deacetylase / 3-hydroxyacyl-[acyl-carrier-protein] dehydratase: RBH95_09010.
(3) UDP-3-O-(3-hydroxytetradecanoyl)-D-glucosamine => UDP-2,3-bis(3-hydroxytetradecanoyl)glucosamine. UDP-3-O-(3-hydroxytetradecanoyl)-D-glucosamine + (3R)-3-Hydroxytetradecanoyl-[acyl-carrier protein] <=> UDP-2,3-bis(3-hydroxytetradecanoyl)glucosamine + Acyl-carrier protein (R04550, EC 2.3.1.191). Catalysed by UDP-3-O-[3-hydroxymyristoyl] glucosamine N-acyltransferase: lpxD (RBH95_09005), RBH95_09025.
(4) UDP-2,3-bis(3-hydroxytetradecanoyl)glucosamine => Lipid X. UDP-2,3-bis(3-hydroxytetradecanoyl)glucosamine + H2O <=> UMP + Lipid X (R04549, EC 3.6.1.54). Catalysed by UDP-2,3-diacylglucosamine hydrolase: RBH95_01785.
(5) UDP-2,3-bis(3-hydroxytetradecanoyl)glucosamine + Lipid X => Lipid A disaccharide. UDP-2,3-bis(3-hydroxytetradecanoyl)glucosamine + Lipid X <=> UDP + Lipid A disaccharide (R04606, EC 2.4.1.182). Catalysed by lipid-A-disaccharide synthase: lpxB (RBH95_15235).
(6) Lipid A disaccharide => 2,3,2'3'-Tetrakis(3-hydroxytetradecanoyl)-D-glucosaminyl-1,6-beta-D-glucosamine 1,4'-bisphosphate. ATP + Lipid A disaccharide <=> ADP + 2,3,2'3'-Tetrakis(3-hydroxytetradecanoyl)-D-glucosaminyl-1,6-beta-D-glucosamine 1,4'-bisphosphate (R04657, EC 2.7.1.130). Catalysed by tetraacyldisaccharide 4'-kinase: lpxK (RBH95_14555).
(7) 2,3,2'3'-Tetrakis(3-hydroxytetradecanoyl)-D-glucosaminyl-1,6-beta-D-glucosamine 1,4'-bisphosphate => 3-Deoxy-D-manno-octulosonyl-lipid IV(A). 2,3,2'3'-Tetrakis(3-hydroxytetradecanoyl)-D-glucosaminyl-1,6-beta-D-glucosamine 1,4'-bisphosphate + CMP-3-deoxy-D-manno-octulosonate <=> 3-Deoxy-D-manno-octulosonyl-lipid IV(A) + CMP (R04658, EC 2.4.99.12). Catalysed by 3-deoxy-D-manno-octulosonic-acid transferase: RBH95_03785.
(8) 3-Deoxy-D-manno-octulosonyl-lipid IV(A) => KDO2-lipid IVA. 3-Deoxy-D-manno-octulosonyl-lipid IV(A) + CMP-3-deoxy-D-manno-octulosonate <=> KDO2-lipid IVA + CMP (R05074, EC 2.4.99.13). Catalysed by 3-deoxy-D-manno-octulosonic-acid transferase: RBH95_03785.
(9) KDO2-lipid IVA => Lauroyl-KDO2-lipid IV(A). Dodecanoyl-[acyl-carrier protein] + KDO2-lipid IVA <=> Lauroyl-KDO2-lipid IV(A) + Acyl-carrier protein (R05146, EC 2.3.1.241). Catalysed by Kdo2-lipid IVA lauroyltransferase/acyltransferase: RBH95_07810.
(10) Lauroyl-KDO2-lipid IV(A) => KDO2-lipid A. Reaction R05075. No gene is listed for this step.

Further reactions
* D-Arabinose 5-phosphate => 3-Deoxy-D-manno-octulosonate 8-phosphate. 3-Deoxy-D-manno-octulosonate 8-phosphate + Orthophosphate <=> Phosphoenolpyruvate + D-Arabinose 5-phosphate + H2O (R03254, EC 2.5.1.55). Catalysed by 2-dehydro-3-deoxyphosphooctonate aldolase (KDO 8-P synthase): kdsA (RBH95_12955).
* 3-Deoxy-D-manno-octulosonate 8-phosphate => 3-Deoxy-D-manno-octulosonate. 3-Deoxy-D-manno-octulosonate 8-phosphate + H2O <=> 3-Deoxy-D-manno-octulosonate + Orthophosphate (R03350, EC 3.1.3.45). Catalysed by 3-deoxy-D-manno-octulosonate 8-phosphate phosphatase (KDO 8-P phosphatase): RBH95_07150.
* 3-Deoxy-D-manno-octulosonate => CMP-3-deoxy-D-manno-octulosonate. CTP + 3-Deoxy-D-manno-octulosonate <=> Diphosphate + CMP-3-deoxy-D-manno-octulosonate (R03351, EC 2.7.7.38). Catalysed by 3-deoxy-manno-octulosonate cytidylyltransferase (CMP-KDO synthetase): kdsB (RBH95_10025).
* Octadecanoyl-[acyl-carrier protein] + H. pylori KDO2-lipid IVA <=> Stearoyl-KDO2-lipid IVA + Acyl-carrier protein (R12193, EC 2.3.1.-). Catalysed by Kdo2-lipid IVA lauroyltransferase/acyltransferase: RBH95_07810.
* D-Arabinose 5-phosphate <=> D-Ribulose 5-phosphate (R01530, EC 5.3.1.13). Catalysed by arabinose-5-phosphate isomerase: RBH95_05875.
* 3-Deoxy-D-manno-octulosonyl-lipid IV(A) + CMP-3-deoxy-D-manno-octulosonate <=> Di[3-deoxy-D-manno-octulosonyl]-lipid IV(A) + CMP (R06285, EC 2.4.99.13). Catalysed by 3-deoxy-D-manno-octulosonic-acid transferase: RBH95_03785.

The pathway described above: Lipopolysaccharide biosynthesis - Mangrovimonas sp. YM274
KEGG pathway mang00540
Class: Metabolism > Glycan biosynthesis and metabolism
